Organism: Azospirillum cavernae. Proteins placed by automatic annotation (unreviewed entries).

Sub-pathway: S-methyl-5-thio-alpha-D-ribose 1-phosphate from S-methyl-5'-thioadenosine (phosphorylase route)
Step 1 of 1: S-methyl-5'-thioadenosine phosphorylase (EC 2.4.2.28). Genes: mtnP (D3877_19495, A0A418VYH3)
  S-methyl-5'-thioadenosine + phosphate = 5-(methylsulfanyl)-alpha-D-ribose 1-phosphate + adenine [RHEA:11852]

Sub-pathway: L-methionine from S-methyl-5-thio-alpha-D-ribose 1-phosphate
Step 1 of 6: S-methyl-5-thioribose-1-phosphate isomerase (EC 5.3.1.23). Genes: mtnA (D3877_00155, A0A418W4X2)
  5-(methylsulfanyl)-alpha-D-ribose 1-phosphate = 5-(methylsulfanyl)-D-ribulose 1-phosphate [RHEA:19989]
  5-deoxy-alpha-D-ribose 1-phosphate = 5-deoxy-D-ribulose 1-phosphate [RHEA:61296]
Step 5 of 6: acireductone dioxygenase (Ni(2+)-requiring) (EC 1.13.11.53); acireductone dioxygenase (Fe(2+)-requiring) (EC 1.13.11.54). Genes: mtnD (D3877_03925, A0A418W1E3)
  1,2-dihydroxy-5-(methylsulfanyl)pent-1-en-3-one + O2 = 3-(methylsulfanyl)propanoate + CO + formate + 2 H(+) [RHEA:14161]
  1,2-dihydroxy-5-(methylsulfanyl)pent-1-en-3-one + O2 = 4-methylsulfanyl-2-oxobutanoate + formate + 2 H(+) [RHEA:24504]

Pathway: L-methionine biosynthesis via salvage pathway (amino-acid biosynthesis) in Azospirillum cavernae.
